A KEGG organism pathway
Organism: Pseudomonas inefficax (Prokaryotes > Bacteria > other Gammaproteobacteria > Pseudomonas)
Derived from the reference map by orthology, which does not show that the pathway is active here.
Only part of this genome's gene assignments is listed here.

[Reactions]
- 3-Oxo-OPC8-CoA => OPC6-CoA. OPC6-CoA + Acetyl-CoA <=> CoA + 3-Oxo-OPC8-CoA (R07891, EC 2.3.1.16). Catalysed by acetyl-CoA acyltransferase: fadA (RIN61_19840).
- 3-Oxo-OPC6-CoA => OPC4-CoA. OPC4-CoA + Acetyl-CoA <=> CoA + 3-Oxo-OPC6-CoA (R07895, EC 2.3.1.16). Catalysed by acetyl-CoA acyltransferase: fadA.
- 3-Oxo-OPC4-CoA => (+)-7-Isojasmonic acid CoA. (+)-7-Isojasmonic acid CoA + Acetyl-CoA <=> CoA + 3-Oxo-OPC4-CoA (R07899, EC 2.3.1.16). Catalysed by acetyl-CoA acyltransferase: fadA.

Name of this pathway: alpha-Linolenic acid metabolism - Pseudomonas inefficax
KEGG pathway pix00592
Class: Metabolism > Lipid metabolism
